Calvin cycle in Skermanella stibiiresistens SB22

Class: Carbohydrate biosynthesis. Proteins placed by automatic annotation (unreviewed entries).

Member: fructose-bisphosphate aldolase (EC 4.1.2.13). Genes: N825_09440 (W9GVG9), N825_07920 (W9H373)
  beta-D-fructose 1,6-bisphosphate = D-glyceraldehyde 3-phosphate + dihydroxyacetone phosphate [RHEA:14729]
Other members. Genes: N825_30835 (W9H4T1)
